EMBL GEMs Rhodoferax saidenbachensis DSM 22694: Glycerophospholipid metabolism (part 2 of 2)
Organism: Rhodoferax saidenbachensis DSM 22694
185 reactions and 24 genes.
The model file names no subsystems; reactions are grouped by the subsystem or pathway that their identifiers have in BiGG, VMH, KEGG or MetaCyc, so a group may be only a fragment of its pathway.

98. 2-acyl-glycerophospho-glycerol acyltransferase (n-C18:1) (2AGPGAT181)
   2-Acyl-sn-glycero-3-phosphoglycerol (n-C18:1) + ATP + Octadecenoate (n-C18:1) → AMP + Phosphatidylglycerol (dioctadec-11-enoyl, n-C18:1) + Diphosphate  (cytosol)
   Genes: WP_029706453.1

99. Lysophospholipase L2 (2-acylglycerophosphoethanolamine, n-C16:0) (LPLIPAL2E160), EC 3.1.1.5
   2-Acyl-sn-glycero-3-phosphoethanolamine (n-C16:0) + H2O → Sn-Glycero-3-phosphoethanolamine + H+ + Hexadecanoate (n-C16:0)  (cytosol)
   Genes: WP_029708277.1

100. Glycerophosphodiester phosphodiesterase (Glycerophosphoethanolamine) (GPDDA2), EC 3.1.4.46
   Sn-Glycero-3-phosphoethanolamine + H2O → Ethanolamine + Glycerol 3-phosphate + H+  (cytosol)
   Genes: WP_029709820.1 or WP_081708585.1

101. Lysophospholipase L2 (2-acylglycerophosphoethanolamine, n-C18:0) (LPLIPAL2E180), EC 3.1.1.5
   2-Acyl-sn-glycero-3-phosphoethanolamine (n-C18:0) + H2O → Sn-Glycero-3-phosphoethanolamine + H+ + Octadecanoate (n-C18:0)  (cytosol)
   Genes: WP_029708277.1

102. Phosphatidylglycerol phosphate phosphatase (periplasm, n-C14:0) (PGPP120pp), EC 3.1.3.27
   H2O + Phosphatidylglycerophosphate (didodecanoyl, n-C12:0) → Phosphatidylglycerol (didodecanoyl, n-C12:0) + Phosphate  (periplasm)
   Genes: WP_081708705.1

103. Cardiolipin synthase (periplasmic, n-C12:0) (CLPNS120pp)
   2 Phosphatidylglycerol (didodecanoyl, n-C12:0) ⇌ Cardiolipin (tetradodecanoyl, n-C12:0) + Glycerol  (periplasm)
   Genes: WP_029706728.1 or WP_029707779.1

104. Cardiolipin hydrolase (periplasm, n-C12:0) (CLPNH120pp)
   Cardiolipin (tetradodecanoyl, n-C12:0) + H2O → H+ + 1,2-didodecanoyl-sn-glycerol 3-phosphate + Phosphatidylglycerol (didodecanoyl, n-C12:0)  (periplasm)

105. Phospholipase A1 (phosphatidate, n-C12:0) (periplasm) (PLIPA1A120pp), EC 3.1.1.32
   H2O + 1,2-didodecanoyl-sn-glycerol 3-phosphate → 2-dodecanoyl-sn-glycerol 3-phosphate + Dodecanoate (n-C12:0)  (periplasm)
   Genes: WP_076069282.1

106. Phospholipase A2 (phosphatidate, n-C12:0) (periplasm) (PLIPA2A120pp), EC 3.1.1.4
   H2O + 1,2-didodecanoyl-sn-glycerol 3-phosphate → 1-dodecanoyl-sn-glycerol 3-phosphate + Dodecanoate (n-C12:0) + H+  (periplasm)
   Genes: WP_076069282.1

107. Lysophospholipase L1 (2-acylglycerophosphotidate, n-C12:0) (periplasm) (LPLIPAL1A120pp), EC 3.1.1.5
   1-dodecanoyl-sn-glycerol 3-phosphate + H2O → Dodecanoate (n-C12:0) + Glycerol 3-phosphate + H+  (periplasm)
   Genes: WP_029706981.1

108. Phospholipase A1 (phosphatidylglycerol, n-C12:0) (periplasm) (PLIPA1G120pp)
   H2O + Phosphatidylglycerol (didodecanoyl, n-C12:0) → 2-Acyl-sn-glycero-3-phosphoglycerol (n-C12:0) + Dodecanoate (n-C12:0) + H+  (periplasm)
   Genes: WP_076069282.1

109. Phospholipase A2 (phosphatidylglycerol, n-C12:0) (periplasm) (PLIPA2G120pp)
   H2O + Phosphatidylglycerol (didodecanoyl, n-C12:0) → 1-Acyl-sn-glycero-3-phosphoglycerol (n-C12:0) + Dodecanoate (n-C12:0) + H+  (periplasm)
   Genes: WP_076069282.1

110. Lysophospholipase L1 (2-acylglycerophosphoglycerol, n-C12:0) (periplasm) (LPLIPAL1G120pp)
   1-Acyl-sn-glycero-3-phosphoglycerol (n-C12:0) + H2O → Dodecanoate (n-C12:0) + Glycerophosphoglycerol + H+  (periplasm)
   Genes: WP_029706981.1

111. Cardiolipin synthase (periplasmic, n-C14:0) (CLPNS140pp)
   2 Phosphatidylglycerol (ditetradecanoyl, n-C14:0) ⇌ Cardiolipin (tetratetradecanoyl, n-C14:0) + Glycerol  (periplasm)
   Genes: WP_029706728.1 or WP_029707779.1

112. Cardiolipin hydrolase (periplasm, n-C14:0) (CLPNH140pp)
   Cardiolipin (tetratetradecanoyl, n-C14:0) + H2O → H+ + 1,2-ditetradecanoyl-sn-glycerol 3-phosphate + Phosphatidylglycerol (ditetradecanoyl, n-C14:0)  (periplasm)

113. Phospholipase A1 (phosphatidate, n-C14:0) (periplasm) (PLIPA1A140pp), EC 3.1.1.32
   H2O + 1,2-ditetradecanoyl-sn-glycerol 3-phosphate → 2-tetradecanoyl-sn-glycerol 3-phosphate + Tetradecanoate (n-C14:0)  (periplasm)
   Genes: WP_076069282.1

114. Phospholipase A2 (phosphatidate, n-C14:0) (periplasm) (PLIPA2A140pp), EC 3.1.1.4
   H2O + 1,2-ditetradecanoyl-sn-glycerol 3-phosphate → 1-tetradecanoyl-sn-glycerol 3-phosphate + H+ + Tetradecanoate (n-C14:0)  (periplasm)
   Genes: WP_076069282.1

115. Lysophospholipase L1 (2-acylglycerophosphotidate, n-C14:0) (periplasm) (LPLIPAL1A140pp), EC 3.1.1.5
   1-tetradecanoyl-sn-glycerol 3-phosphate + H2O → Glycerol 3-phosphate + H+ + Tetradecanoate (n-C14:0)  (periplasm)
   Genes: WP_029706981.1

116. Phospholipase A1 (phosphatidylglycerol, n-C14:0) (periplasm) (PLIPA1G140pp)
   H2O + Phosphatidylglycerol (ditetradecanoyl, n-C14:0) → 2-Acyl-sn-glycero-3-phosphoglycerol (n-C14:0) + H+ + Tetradecanoate (n-C14:0)  (periplasm)
   Genes: WP_076069282.1

117. Phospholipase A2 (phosphatidylglycerol, n-C14:0) (periplasm) (PLIPA2G140pp)
   H2O + Phosphatidylglycerol (ditetradecanoyl, n-C14:0) → 1-Acyl-sn-glycero-3-phosphoglycerol (n-C14:0) + H+ + Tetradecanoate (n-C14:0)  (periplasm)
   Genes: WP_076069282.1

118. Lysophospholipase L1 (2-acylglycerophosphoglycerol, n-C14:0) (periplasm) (LPLIPAL1G140pp)
   1-Acyl-sn-glycero-3-phosphoglycerol (n-C14:0) + H2O → Glycerophosphoglycerol + H+ + Tetradecanoate (n-C14:0)  (periplasm)
   Genes: WP_029706981.1

119. Cardiolipin synthase (periplasmic, n-C14:1) (CLPNS141pp)
   2 Phosphatidylglycerol (ditetradec-7-enoyl, n-C14:1) ⇌ Cardiolipin (tetratetradec-7-enoyl, n-C14:1) + Glycerol  (periplasm)
   Genes: WP_029706728.1 or WP_029707779.1

120. Cardiolipin hydrolase (periplasm, n-C14:1) (CLPNH141pp)
   Cardiolipin (tetratetradec-7-enoyl, n-C14:1) + H2O → H+ + 1,2-ditetradec-7-enoyl-sn-glycerol 3-phosphate + Phosphatidylglycerol (ditetradec-7-enoyl, n-C14:1)  (periplasm)

121. Phospholipase A1 (phosphatidate, n-C14:1) (periplasm) (PLIPA1A141pp), EC 3.1.1.32
   H2O + 1,2-ditetradec-7-enoyl-sn-glycerol 3-phosphate → 2-tetradec-7-enoyl-sn-glycerol 3-phosphate + Tetradecenoate (n-C14:1)  (periplasm)
   Genes: WP_076069282.1

122. Phospholipase A2 (phosphatidate, n-C14:1) (periplasm) (PLIPA2A141pp), EC 3.1.1.4
   H2O + 1,2-ditetradec-7-enoyl-sn-glycerol 3-phosphate → 1-tetradec-7-enoyl-sn-glycerol 3-phosphate + H+ + Tetradecenoate (n-C14:1)  (periplasm)
   Genes: WP_076069282.1

123. Lysophospholipase L1 (2-acylglycerophosphotidate, n-C14:1) (periplasm) (LPLIPAL1A141pp), EC 3.1.1.5
   1-tetradec-7-enoyl-sn-glycerol 3-phosphate + H2O → Glycerol 3-phosphate + H+ + Tetradecenoate (n-C14:1)  (periplasm)
   Genes: WP_029706981.1

124. Phospholipase A1 (phosphatidylglycerol, n-C14:1) (periplasm) (PLIPA1G141pp)
   H2O + Phosphatidylglycerol (ditetradec-7-enoyl, n-C14:1) → 2-Acyl-sn-glycero-3-phosphoglycerol (n-C14:1) + H+ + Tetradecenoate (n-C14:1)  (periplasm)
   Genes: WP_076069282.1

125. Phospholipase A2 (phosphatidylglycerol, n-C14:1) (periplasm) (PLIPA2G141pp)
   H2O + Phosphatidylglycerol (ditetradec-7-enoyl, n-C14:1) → 1-Acyl-sn-glycero-3-phosphoglycerol (n-C14:1) + H+ + Tetradecenoate (n-C14:1)  (periplasm)
   Genes: WP_076069282.1

126. Lysophospholipase L1 (2-acylglycerophosphoglycerol, n-C14:1) (periplasm) (LPLIPAL1G141pp)
   1-Acyl-sn-glycero-3-phosphoglycerol (n-C14:1) + H2O → Glycerophosphoglycerol + H+ + Tetradecenoate (n-C14:1)  (periplasm)
   Genes: WP_029706981.1

127. Cardiolipin synthase (periplasmic, n-C16:0) (CLPNS160pp)
   2 Phosphatidylglycerol (dihexadecanoyl, n-C16:0) ⇌ Cardiolipin (tetrahexadecanoyl, n-C16:0) + Glycerol  (periplasm)
   Genes: WP_029706728.1 or WP_029707779.1

128. Cardiolipin hydrolase (periplasm, n-C16:0) (CLPNH160pp)
   Cardiolipin (tetrahexadecanoyl, n-C16:0) + H2O → H+ + 1,2-dihexadecanoyl-sn-glycerol 3-phosphate + Phosphatidylglycerol (dihexadecanoyl, n-C16:0)  (periplasm)

129. Phospholipase A1 (phosphatidate, n-C16:0) (periplasm) (PLIPA1A160pp), EC 3.1.1.32
   H2O + 1,2-dihexadecanoyl-sn-glycerol 3-phosphate → 2-hexadecanoyl-sn-glycerol 3-phosphate + Hexadecanoate (n-C16:0)  (periplasm)
   Genes: WP_076069282.1

130. Phospholipase A2 (phosphatidate, n-C16:0) (periplasm) (PLIPA2A160pp), EC 3.1.1.4
   H2O + 1,2-dihexadecanoyl-sn-glycerol 3-phosphate → 1-hexadecanoyl-sn-glycerol 3-phosphate + H+ + Hexadecanoate (n-C16:0)  (periplasm)
   Genes: WP_076069282.1

131. Lysophospholipase L1 (2-acylglycerophosphotidate, n-C16:0) (periplasm) (LPLIPAL1A160pp), EC 3.1.1.5
   1-hexadecanoyl-sn-glycerol 3-phosphate + H2O → Glycerol 3-phosphate + H+ + Hexadecanoate (n-C16:0)  (periplasm)
   Genes: WP_029706981.1

132. Phospholipase A1 (phosphatidylglycerol, n-C16:0) (periplasm) (PLIPA1G160pp)
   H2O + Phosphatidylglycerol (dihexadecanoyl, n-C16:0) → 2-Acyl-sn-glycero-3-phosphoglycerol (n-C16:0) + H+ + Hexadecanoate (n-C16:0)  (periplasm)
   Genes: WP_076069282.1

133. Phospholipase A2 (phosphatidylglycerol, n-C16:0) (periplasm) (PLIPA2G160pp)
   H2O + Phosphatidylglycerol (dihexadecanoyl, n-C16:0) → 1-Acyl-sn-glycero-3-phosphoglycerol (n-C16:0) + H+ + Hexadecanoate (n-C16:0)  (periplasm)
   Genes: WP_076069282.1

134. Lysophospholipase L1 (2-acylglycerophosphoglycerol, n-C16:0) (periplasm) (LPLIPAL1G160pp)
   1-Acyl-sn-glycero-3-phosphoglycerol (n-C16:0) + H2O → Glycerophosphoglycerol + H+ + Hexadecanoate (n-C16:0)  (periplasm)
   Genes: WP_029706981.1

135. Cardiolipin synthase (periplasmic, n-C16:1) (CLPNS161pp)
   2 Phosphatidylglycerol (dihexadec-9-enoyl, n-C16:1) ⇌ Cardiolipin (tetrahexadec-9-enoyl, n-C16:1) + Glycerol  (periplasm)
   Genes: WP_029706728.1 or WP_029707779.1

136. Cardiolipin hydrolase (periplasm, n-C16:1) (CLPNH161pp)
   Cardiolipin (tetrahexadec-9-enoyl, n-C16:1) + H2O → H+ + 1,2-dihexadec-9-enoyl-sn-glycerol 3-phosphate + Phosphatidylglycerol (dihexadec-9-enoyl, n-C16:1)  (periplasm)

137. Phospholipase A1 (phosphatidate, n-C16:1) (periplasm) (PLIPA1A161pp)
   H2O + 1,2-dihexadec-9-enoyl-sn-glycerol 3-phosphate → 2-hexadec-9-enoyl-sn-glycerol 3-phosphate + Hexadecenoate (n-C16:1)  (periplasm)
   Genes: WP_076069282.1

138. Phospholipase A2 (phosphatidate, n-C16:1) (periplasm) (PLIPA2A161pp)
   H2O + 1,2-dihexadec-9-enoyl-sn-glycerol 3-phosphate → 1-hexadec-9-enoyl-sn-glycerol 3-phosphate + H+ + Hexadecenoate (n-C16:1)  (periplasm)
   Genes: WP_076069282.1

139. Lysophospholipase L1 (2-acylglycerophosphotidate, n-C16:1) (periplasm) (LPLIPAL1A161pp)
   1-hexadec-9-enoyl-sn-glycerol 3-phosphate + H2O → Glycerol 3-phosphate + H+ + Hexadecenoate (n-C16:1)  (periplasm)
   Genes: WP_029706981.1

140. Phospholipase A1 (phosphatidylglycerol, n-C16:1) (periplasm) (PLIPA1G161pp)
   H2O + Phosphatidylglycerol (dihexadec-9-enoyl, n-C16:1) → 2-Acyl-sn-glycero-3-phosphoglycerol (n-C16:1) + H+ + Hexadecenoate (n-C16:1)  (periplasm)
   Genes: WP_076069282.1

141. Phospholipase A2 (phosphatidylglycerol, n-C16:1) (periplasm) (PLIPA2G161pp)
   H2O + Phosphatidylglycerol (dihexadec-9-enoyl, n-C16:1) → 1-Acyl-sn-glycero-3-phosphoglycerol (n-C16:1) + H+ + Hexadecenoate (n-C16:1)  (periplasm)
   Genes: WP_076069282.1

142. Lysophospholipase L1 (2-acylglycerophosphoglycerol, n-C16:1) (periplasm) (LPLIPAL1G161pp)
   1-Acyl-sn-glycero-3-phosphoglycerol (n-C16:1) + H2O → Glycerophosphoglycerol + H+ + Hexadecenoate (n-C16:1)  (periplasm)
   Genes: WP_029706981.1

143. Cardiolipin synthase (periplasmic, n-C18:0) (CLPNS180pp)
   2 Phosphatidylglycerol (dioctadecanoyl, n-C18:0) ⇌ Cardiolipin (tetraoctadecanoyl, n-C18:0) + Glycerol  (periplasm)
   Genes: WP_029706728.1 or WP_029707779.1

144. Cardiolipin hydrolase (periplasm, n-C18:0) (CLPNH180pp)
   Cardiolipin (tetraoctadecanoyl, n-C18:0) + H2O → H+ + 1,2-dioctadecanoyl-sn-glycerol 3-phosphate + Phosphatidylglycerol (dioctadecanoyl, n-C18:0)  (periplasm)

145. Phospholipase A1 (phosphatidate, n-C18:0) (periplasm) (PLIPA1A180pp), EC 3.1.1.32
   H2O + 1,2-dioctadecanoyl-sn-glycerol 3-phosphate → 2-octadecanoyl-sn-glycerol 3-phosphate + Octadecanoate (n-C18:0)  (periplasm)
   Genes: WP_076069282.1

146. Phospholipase A2 (phosphatidate, n-C18:0) (periplasm) (PLIPA2A180pp), EC 3.1.1.4
   H2O + 1,2-dioctadecanoyl-sn-glycerol 3-phosphate → 1-octadecanoyl-sn-glycerol 3-phosphate + H+ + Octadecanoate (n-C18:0)  (periplasm)
   Genes: WP_076069282.1

147. Lysophospholipase L1 (2-acylglycerophosphotidate, n-C18:0) (periplasm) (LPLIPAL1A180pp), EC 3.1.1.5
   1-octadecanoyl-sn-glycerol 3-phosphate + H2O → Glycerol 3-phosphate + H+ + Octadecanoate (n-C18:0)  (periplasm)
   Genes: WP_029706981.1

148. Phospholipase A1 (phosphatidylglycerol, n-C18:0) (periplasm) (PLIPA1G180pp)
   H2O + Phosphatidylglycerol (dioctadecanoyl, n-C18:0) → 2-Acyl-sn-glycero-3-phosphoglycerol (n-C18:0) + H+ + Octadecanoate (n-C18:0)  (periplasm)
   Genes: WP_076069282.1

149. Phospholipase A2 (phosphatidylglycerol, n-C18:0) (periplasm) (PLIPA2G180pp)
   H2O + Phosphatidylglycerol (dioctadecanoyl, n-C18:0) → 1-Acyl-sn-glycero-3-phosphoglycerol (n-C18:0) + H+ + Octadecanoate (n-C18:0)  (periplasm)
   Genes: WP_076069282.1

150. Lysophospholipase L1 (2-acylglycerophosphoglycerol, n-C18:0) (periplasm) (LPLIPAL1G180pp)
   1-Acyl-sn-glycero-3-phosphoglycerol (n-C18:0) + H2O → Glycerophosphoglycerol + H+ + Octadecanoate (n-C18:0)  (periplasm)
   Genes: WP_029706981.1

151. Cardiolipin synthase (periplasmic, n-C18:1) (CLPNS181pp)
   2 Phosphatidylglycerol (dioctadec-11-enoyl, n-C18:1) ⇌ Cardiolipin (tetraoctadec-11-enoyl, n-C18:1) + Glycerol  (periplasm)
   Genes: WP_029706728.1 or WP_029707779.1

152. Cardiolipin hydrolase (periplasm, n-C18:1) (CLPNH181pp)
   Cardiolipin (tetraoctadec-11-enoyl, n-C18:1) + H2O → H+ + 1,2-dioctadec-11-enoyl-sn-glycerol 3-phosphate + Phosphatidylglycerol (dioctadec-11-enoyl, n-C18:1)  (periplasm)

153. Phospholipase A1 (phosphatidate, n-C18:1) (periplasm) (PLIPA1A181pp)
   H2O + 1,2-dioctadec-11-enoyl-sn-glycerol 3-phosphate → 2-octadec-11-enoyl-sn-glycerol 3-phosphate + Octadecenoate (n-C18:1)  (periplasm)
   Genes: WP_076069282.1

154. Phospholipase A2 (phosphatidate, n-C18:1) (periplasm) (PLIPA2A181pp)
   H2O + 1,2-dioctadec-11-enoyl-sn-glycerol 3-phosphate → 1-octadec-11-enoyl-sn-glycerol 3-phosphate + H+ + Octadecenoate (n-C18:1)  (periplasm)
   Genes: WP_076069282.1

155. Lysophospholipase L1 (2-acylglycerophosphotidate, n-C18:1) (periplasm) (LPLIPAL1A181pp)
   1-octadec-11-enoyl-sn-glycerol 3-phosphate + H2O → Glycerol 3-phosphate + H+ + Octadecenoate (n-C18:1)  (periplasm)
   Genes: WP_029706981.1

156. Phospholipase A1 (phosphatidylglycerol, n-C18:1) (periplasm) (PLIPA1G181pp)
   H2O + Phosphatidylglycerol (dioctadec-11-enoyl, n-C18:1) → 2-Acyl-sn-glycero-3-phosphoglycerol (n-C18:1) + H+ + Octadecenoate (n-C18:1)  (periplasm)
   Genes: WP_076069282.1

157. Phospholipase A2 (phosphatidylglycerol, n-C18:1) (periplasm) (PLIPA2G181pp)
   H2O + Phosphatidylglycerol (dioctadec-11-enoyl, n-C18:1) → 1-Acyl-sn-glycero-3-phosphoglycerol (n-C18:1) + H+ + Octadecenoate (n-C18:1)  (periplasm)
   Genes: WP_076069282.1

158. Lysophospholipase L1 (2-acylglycerophosphoglycerol, n-C18:1) (periplasm) (LPLIPAL1G181pp)
   1-Acyl-sn-glycero-3-phosphoglycerol (n-C18:1) + H2O → Glycerophosphoglycerol + H+ + Octadecenoate (n-C18:1)  (periplasm)
   Genes: WP_029706981.1

159. Phosphatidylglycerol phosphate phosphatase (periplasm, n-C14:0) (PGPP140pp)
   H2O + Phosphatidylglycerophosphate (ditetradecanoyl, n-C14:0) → Phosphatidylglycerol (ditetradecanoyl, n-C14:0) + Phosphate  (periplasm)
   Genes: WP_081708705.1

160. Phosphatidylglycerol phosphate phosphatase (periplasm, n-C14:1) (PGPP141pp)
   H2O + Phosphatidylglycerophosphate (ditetradec-7-enoyl, n-C14:1) → Phosphatidylglycerol (ditetradec-7-enoyl, n-C14:1) + Phosphate  (periplasm)
   Genes: WP_081708705.1

161. Phosphatidylglycerol phosphate phosphatase (periplasm, n-C16:0) (PGPP160pp), EC 3.1.3.27
   H2O + Phosphatidylglycerophosphate (dihexadecanoyl, n-C16:0) → Phosphatidylglycerol (dihexadecanoyl, n-C16:0) + Phosphate  (periplasm)
   Genes: WP_081708705.1

162. Phosphatidylglycerol phosphate phosphatase (periplasm, n-C16:1) (PGPP161pp), EC 3.1.3.27
   H2O + Phosphatidylglycerophosphate (dihexadec-9-enoyl, n-C16:1) → Phosphatidylglycerol (dihexadec-9-enoyl, n-C16:1) + Phosphate  (periplasm)
   Genes: WP_081708705.1

163. Phosphatidylglycerol phosphate phosphatase (periplasm, n-C18:0) (PGPP180pp), EC 3.1.3.27
   H2O + Phosphatidylglycerophosphate (dioctadecanoyl, n-C18:0) → Phosphatidylglycerol (dioctadecanoyl, n-C18:0) + Phosphate  (periplasm)
   Genes: WP_081708705.1

164. Phosphatidylglycerol phosphate phosphatase (periplasm, n-C18:1) (PGPP181pp), EC 3.1.3.27
   H2O + Phosphatidylglycerophosphate (dioctadec-11-enoyl, n-C18:1) → Phosphatidylglycerol (dioctadec-11-enoyl, n-C18:1) + Phosphate  (periplasm)
   Genes: WP_081708705.1

165. Phospholipase A1 (phosphatidylethanolamine, n-C12:0) (periplasm) (PLIPA1E120pp)
   H2O + Phosphatidylethanolamine (didodecanoyl, n-C12:0) → 2-Acyl-sn-glycero-3-phosphoethanolamine (n-C12:0) + Dodecanoate (n-C12:0) + H+  (periplasm)
   Genes: WP_076069282.1

166. Phospholipase A1 (phosphatidylethanolamine, n-C14:0) (periplasm) (PLIPA1E140pp)
   H2O + Phosphatidylethanolamine (ditetradecanoyl, n-C14:0) → 2-Acyl-sn-glycero-3-phosphoethanolamine (n-C14:0) + H+ + Tetradecanoate (n-C14:0)  (periplasm)
   Genes: WP_076069282.1

167. Phospholipase A1 (phosphatidylethanolamine, n-C14:1) (periplasm) (PLIPA1E141pp)
   H2O + Phosphatidylethanolamine (ditetradec-7-enoyl, n-C14:1) → 2-Acyl-sn-glycero-3-phosphoethanolamine (n-C14:1) + H+ + Tetradecenoate (n-C14:1)  (periplasm)
   Genes: WP_076069282.1

168. Phospholipase A1 (phosphatidylethanolamine, n-C16:0) (periplasm) (PLIPA1E160pp), EC 3.1.1.32
   H2O + Phosphatidylethanolamine (dihexadecanoyl, n-C16:0) → 2-Acyl-sn-glycero-3-phosphoethanolamine (n-C16:0) + H+ + Hexadecanoate (n-C16:0)  (periplasm)
   Genes: WP_076069282.1

169. Phospholipase A1 (phosphatidylethanolamine, n-C16:1) (periplasm) (PLIPA1E161pp)
   H2O + Phosphatidylethanolamine (dihexadec-9enoyl, n-C16:1) → 2-Acyl-sn-glycero-3-phosphoethanolamine (n-C16:1) + H+ + Hexadecenoate (n-C16:1)  (periplasm)
   Genes: WP_076069282.1

170. Phospholipase A1 (phosphatidylethanolamine, n-C18:0) (periplasm) (PLIPA1E180pp), EC 3.1.1.32
   H2O + Phosphatidylethanolamine (dioctadecanoyl, n-C18:0) → 2-Acyl-sn-glycero-3-phosphoethanolamine (n-C18:0) + H+ + Octadecanoate (n-C18:0)  (periplasm)
   Genes: WP_076069282.1

171. Phospholipase A1 (phosphatidylethanolamine, n-C18:1) (periplasm) (PLIPA1E181pp)
   H2O + Phosphatidylethanolamine (dioctadec-11-enoyl, n-C18:1) → 2-Acyl-sn-glycero-3-phosphoethanolamine (n-C18:1) + H+ + Octadecenoate (n-C18:1)  (periplasm)
   Genes: WP_076069282.1

172. Phospholipase A2 (phosphatidylethanolamine, n-C12:0) (periplasm) (PLIPA2E120pp)
   H2O + Phosphatidylethanolamine (didodecanoyl, n-C12:0) → 1-Acyl-sn-glycero-3-phosphoethanolamine (n-C12:0) + Dodecanoate (n-C12:0) + H+  (periplasm)
   Genes: WP_076069282.1

173. Lysophospholipase L1 (2-acylglycerophosphoethanolamine, n-C12:0) (periplasm) (LPLIPAL1E120pp)
   1-Acyl-sn-glycero-3-phosphoethanolamine (n-C12:0) + H2O → Dodecanoate (n-C12:0) + Sn-Glycero-3-phosphoethanolamine + H+  (periplasm)
   Genes: WP_029706981.1

174. Phospholipase A2 (phosphatidylethanolamine, n-C14:0) (periplasm) (PLIPA2E140pp)
   H2O + Phosphatidylethanolamine (ditetradecanoyl, n-C14:0) → 1-Acyl-sn-glycero-3-phosphoethanolamine (n-C14:0) + H+ + Tetradecanoate (n-C14:0)  (periplasm)
   Genes: WP_076069282.1

175. Lysophospholipase L1 (2-acylglycerophosphoethanolamine, n-C14:0) (periplasm) (LPLIPAL1E140pp)
   1-Acyl-sn-glycero-3-phosphoethanolamine (n-C14:0) + H2O → Sn-Glycero-3-phosphoethanolamine + H+ + Tetradecanoate (n-C14:0)  (periplasm)
   Genes: WP_029706981.1

176. Phospholipase A2 (phosphatidylethanolamine, n-C14:1) (periplasm) (PLIPA2E141pp)
   H2O + Phosphatidylethanolamine (ditetradec-7-enoyl, n-C14:1) → 1-Acyl-sn-glycero-3-phosphoethanolamine (n-C14:1) + H+ + Tetradecenoate (n-C14:1)  (periplasm)
   Genes: WP_076069282.1

177. Lysophospholipase L1 (2-acylglycerophosphoethanolamine, n-C14:1) (periplasm) (LPLIPAL1E141pp)
   1-Acyl-sn-glycero-3-phosphoethanolamine (n-C14:1) + H2O → Sn-Glycero-3-phosphoethanolamine + H+ + Tetradecenoate (n-C14:1)  (periplasm)
   Genes: WP_029706981.1

178. Phospholipase A2 (phosphatidylethanolamine, n-C16:0) (periplasm) (PLIPA2E160pp)
   H2O + Phosphatidylethanolamine (dihexadecanoyl, n-C16:0) → 1-Acyl-sn-glycero-3-phosphoethanolamine (n-C16:0) + H+ + Hexadecanoate (n-C16:0)  (periplasm)
   Genes: WP_076069282.1

179. Lysophospholipase L1 (2-acylglycerophosphoethanolamine, n-C16:0) (periplasm) (LPLIPAL1E160pp)
   1-Acyl-sn-glycero-3-phosphoethanolamine (n-C16:0) + H2O → Sn-Glycero-3-phosphoethanolamine + H+ + Hexadecanoate (n-C16:0)  (periplasm)
   Genes: WP_029706981.1

180. Phospholipase A2 (phosphatidylethanolamine, n-C16:1) (periplasm) (PLIPA2E161pp)
   H2O + Phosphatidylethanolamine (dihexadec-9enoyl, n-C16:1) → 1-Acyl-sn-glycero-3-phosphoethanolamine (n-C16:1) + H+ + Hexadecenoate (n-C16:1)  (periplasm)
   Genes: WP_076069282.1

181. Lysophospholipase L1 (2-acylglycerophosphoethanolamine, n-C16:1) (periplasm) (LPLIPAL1E161pp)
   1-Acyl-sn-glycero-3-phosphoethanolamine (n-C16:1) + H2O → Sn-Glycero-3-phosphoethanolamine + H+ + Hexadecenoate (n-C16:1)  (periplasm)
   Genes: WP_029706981.1

182. Phospholipase A2 (phosphatidylethanolamine, n-C18:0) (periplasm) (PLIPA2E180pp)
   H2O + Phosphatidylethanolamine (dioctadecanoyl, n-C18:0) → 1-Acyl-sn-glycero-3-phosphoethanolamine (n-C18:0) + H+ + Octadecanoate (n-C18:0)  (periplasm)
   Genes: WP_076069282.1

183. Lysophospholipase L1 (2-acylglycerophosphoethanolamine, n-C18:0) (periplasm) (LPLIPAL1E180pp)
   1-Acyl-sn-glycero-3-phosphoethanolamine (n-C18:0) + H2O → Sn-Glycero-3-phosphoethanolamine + H+ + Octadecanoate (n-C18:0)  (periplasm)
   Genes: WP_029706981.1

184. Phospholipase A2 (phosphatidylethanolamine, n-C18:1) (periplasm) (PLIPA2E181pp)
   H2O + Phosphatidylethanolamine (dioctadec-11-enoyl, n-C18:1) → 1-Acyl-sn-glycero-3-phosphoethanolamine (n-C18:1) + H+ + Octadecenoate (n-C18:1)  (periplasm)
   Genes: WP_076069282.1

185. Lysophospholipase L1 (2-acylglycerophosphoethanolamine, n-C18:1) (periplasm) (LPLIPAL1E181pp)
   1-Acyl-sn-glycero-3-phosphoethanolamine (n-C18:1) + H2O → Sn-Glycero-3-phosphoethanolamine + H+ + Octadecenoate (n-C18:1)  (periplasm)
   Genes: WP_029706981.1